AGORA2 Faecalibacterium prausnitzii A2 165, a genome-scale metabolic model of Faecalibacterium prausnitzii A2 165: subsystems with one or two reactions

Aminobenzoate degradation
- 4-nitrophenyl phosphate(2-) + H2O => H+ + phosphate + 4-Hydroxynitrobenzene, p-Nitrophenol in the cytosol. 4-Nitrophenyl phosphate phosphohydrolase (EC 3.1.3.1, 3.1.3.2, 3.1.3.41), encoded by g.1372.peg.1056.

Beta-alanine metabolism
- 4-Aminobutanal + H2O + NAD+ => 4-Aminobutanoate + 2 H+ + NADH in the cytosol. Aminobutyraldehyde Dehydrogenase (EC 1.2.1.-, 1.2.1.19, 1.2.1.3), encoded by g.1372.peg.117.

Tryptophan metabolism
- 2 Acetyl-CoA <=> Acetoacetyl-CoA + CoA in the cytosol. Acetyl Coenzyme A C-Acetyltransferase (EC 2.3.1.9), encoded by g.1372.peg.816 or g.1372.peg.816.

Ubiquinone and other terpenoid-quinone biosynthesis
- 2-Demethylmenaquinone 8 + S-Adenosyl-L-methionine <=> S-Adenosyl-L-homocysteine + H+ + Menaquinone 8 in the cytosol. S-adenosylmethione:2-demthylmenaquinone methyltransferase (menaquinone 8), no gene assigned.

Glutathione metabolism
- L-cysteinylglycine + H2O => L-cysteine + Glycine in the cytosol. Alanyl Aminopeptidase (Cys-Gly) (EC 3.4.11.1, 3.4.11.2, 3.4.11.23, 3.4.13.-, 3.4.13.18), encoded by g.1372.peg.1453.
- 5-oxoprolinate + ATP + 2 H2O => ADP + L-glutamate + H+ + phosphate in the cytosol. 5-Oxoproline Amidohydrolase (ATP-Hydrolysing) (Ir) (EC 3.5.2.9), encoded by g.1372.peg.682.

Biotin metabolism
- Holocarboxylase (biotin covalent bound to Lys residue of apoC) + ATP + Bicarbonate => ADP + Carboxybiotin-carboxyl-carrier protein + H+ + phosphate in the cytosol. biotin-carboxyl-carrier-protein:carbon-dioxide ligase (ADP-forming), encoded by unknown gene and g.1372.peg.1019 and unknown genes.

Heme synthesis
- Coproporphyrinogen III + 2 H+ + O2 => 2 CO2 + 2 H2O + Protoporphyrinogen IX in the cytosol. Coproporphyrinogen Oxidase (O2 Required) (EC 1.3.3.3), encoded by g.1372.peg.2642.

Nucleotide sugar metabolism
- dTTP + D-Glucose 1-phosphate + H+ => dTDP-glucose(2-) + Diphosphate in the cytosol. Glucose-1-Phosphate Thymidylyltransferase (EC 2.7.7.24), encoded by g.1372.peg.1758.
- dTDP-glucose(2-) => dTDP-4-dehydro-6-deoxy-alpha-D-glucose(2-) + H2O in the cytosol. DTDPglucose 4, 6-Dehydratase (EC 4.2.1.46), encoded by g.1372.peg.1077.

Heparan sulfate degradation
- H2O + Lactulose => D-Fructose + D-Galactose in the cytosol. B-galactosidase (Lactulose), encoded by 411483.3.1662_12.peg or 411483.3.1999_12.peg or 411483.3.511_12.peg or 411483.3.955_12.peg.

Ascorbate and aldarate metabolism
- D-Galactarate => 5-Dehydro-4-deoxy-D-glucarate + H2O in the cytosol. galactarate dehydratase (EC 4.2.1.42), encoded by g.1372.peg.1077.

tRNA Charging
- ATP + L-glutamate + tRNA (Glu) => AMP + L-Glutamyl-tRNA(Glu) + Diphosphate in the cytosol. Glutamyl-tRNA synthetase (EC 6.1.1.17), encoded by g.1372.peg.1460.

Biosynthesis of siderophore group nonribosomal peptides
- H2O + Isochorismate => 2,3-Dihydro-2,3-dihydroxybenzoate + Pyruvate in the cytosol. isochorismatase (EC 3.3.2.1), encoded by g.1372.peg.45.

Lipopolysaccharide biosynthesis
- CTP + 3-Deoxy-D-manno-2-octulosonate => CMP-3-deoxy-D-manno-octulosonate + Diphosphate in the cytosol. 3-deoxy-manno-octulosonate cytidylyltransferase (EC 2.7.7.38), encoded by g.1372.peg.1026.
- dTDP-4-dehydro-6-deoxy-L-mannose(2-) + H+ + NADPH <=> dTDP-L-rhamnose + NADP+ in the cytosol. dTDP-4-dehydrorhamnose reductase, reversible (EC 1.1.1.133), encoded by (g.1372.peg.1906 or g.1372.peg.790) or (g.1372.peg.1906 or g.1372.peg.790).

Taurine and hypotaurine metabolism
- L-cysteate(1-) + H+ => CO2 + Taurine in the cytosol. 3-Sulfoalanine Carboxy-Lyase (EC 4.1.1.15, 4.1.1.29), encoded by g.1372.peg.326.

Squalene and cholesterol synthesis
- ATP + (R)-mevalonate => (R)-5-phosphonatomevalonate(3-) + ADP + H+ in the cytosol. Mevalonate Kinase (ATP) Cytosol, encoded by g.1372.peg.1284 or g.1372.peg.1045.

Nitrogen metabolism
- Menaquinol 8 [cytosol] + 2 Nitric oxide [extracellular space] => H2O [extracellular space] + Menaquinone 8 [cytosol] + Nitrous oxide [extracellular space]. Nitric oxide reductase (Menaquinol), encoded by 411483.3.peg.870.

Oxidative phosphorylation
- H2O + Diphosphate => H+ + 2 phosphate in the cytosol. Inorganic Diphosphatase (EC 3.6.1.1), encoded by g.1372.peg.1968.

Carbon fixation in photosynthetic organisms
- H2O + Sedoheptulose 1,7-bisphosphate => phosphate + Sedoheptulose 7-phosphate in the cytosol. Sedoheptulose 1,7-bisphosphate 1-phosphohydrolase, encoded by g.1372.peg.2133.

Selenoamino acid metabolism
- H2O + Se-Adenosylselenohomocysteine => Adenosine + Selenohomocysteine in the cytosol. Se-Adenosylselenohomocysteine Hydrolase (EC 3.3.1.1), encoded by g.1372.peg.45.
- ATP + H2O + Selenide => AMP + phosphate + Selenophosphate in the cytosol. Selenophosphate Synthase (EC 2.7.9.3), encoded by g.1372.peg.9.

ROS detoxification
- Hydrogen peroxide + Reduced thioredoxin => 2 H2O + Oxidized thioredoxin in the cytosol. hydrogen peroxide reductase (thioredoxin) (EC 1.11.1.7), encoded by g.1372.peg.2430.

Others
- H2O + Peptide-L-methionine + Oxidized thioredoxin <=> Peptide-L-methionine (R)-S-oxide + Reduced thioredoxin in the cytosol. Peptide-methionine thioredoxin-disulfide S-oxidoreductase, encoded by g.1372.peg.64.

Sulfur metabolism
- H+ + NADPH + Oxidized thioredoxin <=> NADP+ + Reduced thioredoxin in the cytosol. Thioredoxin reductase (EC 1.8.1.9), encoded by g.1372.peg.1711.
- 2 Reduced glutathione + thiosulfate(2-) <=> Oxidized glutathione + Hydrogen sulfide + Sulfite in the cytosol. Thiosulfate thiol sulfurtransferase, encoded by g.1372.peg.162 or g.1372.peg.1762 or g.1372.peg.312 or g.1372.peg.470 or g.1372.peg.261.